Entner-Doudoroff pathway in Azotobacter vinelandii DJ ATCC BAA-1303

Genome GCF_000021045.1 (Gammaproteobacteria); 1 of 1 orthologous groups present.

- Eda, 2-keto-3-deoxy-6-phosphogluconate aldolase (COG0800; EC 4.1.2.14): AVIN_RS07200 (WP_012700203.1, 212 aa), AVIN_RS12445 (WP_231876467.1, 229 aa), AVIN_RS15600 (WP_012701963.1, 216 aa), AVIN_RS23460 (WP_012703565.1, 207 aa)
  2-dehydro-3-deoxy-6-phospho-D-gluconate = D-glyceraldehyde 3-phosphate + pyruvate
